Organism: Leucobacter triazinivorans JW-1, genome GCF_004208635.1 (Actinomycetota); 1 of 15 orthologous groups of one pathway present.

- NuoL, Membrane H+-translocase/NADH:ubiquinone oxidoreductase subunit 5 (chain L)/Multisubunit Na+/H+ antiporter, MnhA subunit (COG1009; EC 7.1.1.2): EVS81_RS14550 (WP_130111009.1, 961 aa)
  a ubiquinone + NADH + 5 H(+)(in) = a ubiquinol + NAD(+) + 4 H(+)(out)
Not found in this genome: NuoB (COG0377), NuoD (COG0649), NuoK (COG0713), NuoA (COG0838), NuoJ (COG0839), NuoC (COG0852), NuoH (COG1005), NuoN (COG1007), NuoM (COG1008), NuoG (COG1034), NuoI (COG1143), NuoF (COG1894), NuoE (COG1905), NDUFA12 (COG3761)

Pathway or system: NADH dehydrogenase.
